Serine biosynthesis in Actinomadura graeca 32-07

Genome GCF_019175365.1 (Actinomycetota); 4 of 4 orthologous groups present.

- SerA, Phosphoglycerate dehydrogenase (COG0111; EC 1.1.1.95): AGRA3207_RS05785 (WP_231333510.1, 334 aa), AGRA3207_RS22330 (WP_231328989.1, 302 aa), AGRA3207_RS31200 (WP_231330712.1, 529 aa)
- SerC, Phosphoserine aminotransferase (COG1932; EC 2.6.1.52): AGRA3207_RS27035 (WP_231329814.1, 378 aa)
- SerB, Phosphoserine phosphatase (COG0560; EC 3.1.3.3): AGRA3207_RS21560 (WP_231328846.1, 410 aa), AGRA3207_RS23655 (WP_231329232.1, 291 aa)
- GlyA, Glycine/serine hydroxymethyltransferase (COG0112; EC 2.1.2.1): AGRA3207_RS03205 (WP_231333057.1, 423 aa), AGRA3207_RS12845 (WP_231334846.1, 418 aa)
